Pathway: Homologous recombination - Leuconostoc garlicum
KEGG pathway lgc03440
Organism: Leuconostoc garlicum (Prokaryotes > Bacteria > Bacilli > Leuconostoc)
The steps and any description are KEGG's general ones. This genome's genes are matched to them by orthology.
Class: Genetic Information Processing > Replication and repair

Homologous recombination (HR) is essential for the accurate repair of DNA double-strand breaks (DSBs), potentially lethal lesions. HR takes place in the late S-G2 phase of the cell cycle and involves the generation of a single-stranded region of DNA, followed by strand invasion, formation of a Holliday junction, DNA synthesis using the intact strand as a template, branch migration and resolution. It is investigated that RecA/Rad51 family proteins play a central role. The breast cancer susceptibility protein Brca2 and the RecQ helicase BLM (Bloom syndrome mutated) are tumor suppressors that maintain genome integrity, at least in part, through HR.

[Genes]
A9176_08290: single-stranded-DNA-specific exonuclease RecJ [K07462; EC 3.1.-.-]
A9176_01820: single-stranded DNA-binding protein [K03111]
A9176_06015: single-stranded DNA-binding protein [K03111]
A9176_02525: DNA replication/repair protein RecF [K03629]
A9176_06160: DNA repair protein RecO [K03584]
A9176_03680: recombination protein RecR [K06187]
A9176_00235: recombinase RecA [K03553]
A9176_08015: DNA polymerase I [K02335; EC 2.7.7.7]
A9176_00055: Holliday junction DNA helicase RuvA [K03550]
A9176_00070: Holliday junction DNA helicase RuvB [K03551; EC 5.6.2.4]
A9176_00445: ATP-dependent DNA helicase RecG [K03655; EC 5.6.2.4]
A9176_05645: AAA family ATPase [K03581; EC 3.1.11.5]
A9176_06125: DNA polymerase III subunit alpha [K02337; EC 2.7.7.7]
A9176_05610: PolC-type DNA polymerase III [K03763; EC 2.7.7.7]
A9176_02535: DNA polymerase III subunit beta [K02338; EC 2.7.7.7]
A9176_03675: DNA polymerase III subunit gamma/tau [K02343; EC 2.7.7.7]
A9176_04335: DNA polymerase III subunit delta [K02340; EC 2.7.7.7]
A9176_03700: DNA polymerase III subunit delta [K02341; EC 2.7.7.7]
A9176_04905: exonuclease [K02342; EC 2.7.7.7]
A9176_04960: primosomal protein N' [K04066; EC 5.6.2.4]
